Metabolic network rhea_SYNY3 of Synechocystis sp. (strain ATCC 27184 / PCC 6803 / Kazusa): one group of reactions.

- glutamine synthetase: ADP + H(+) + L-glutamine + phosphate <=> ATP + NH4(+) + L-glutamate [generic compartment 1]. Genes: glnA
- glutathione synthase: ADP + H(+) + glutathione + phosphate <=> gamma-L-glutamyl-L-cysteine + ATP + glycine [generic compartment 1]. Genes: gshB
- pantoate--beta-alanine ligase (AMP-forming): diphosphate + AMP + H(+) + (R)-pantothenate <=> ATP + beta-alanine + (R)-pantoate [generic compartment 1]. Genes: panC/cmk
- phosphoribosylformylglycinamidine cyclo-ligase: 5-amino-1-(5-phospho-beta-D-ribosyl)imidazole + ADP + H(+) + phosphate <=> 2-formamido-N(1)-(5-O-phospho-beta-D-ribosyl)acetamidine + ATP [generic compartment 1]. Genes: purM
- 5-(carboxyamino)imidazole ribonucleotide synthase: hydrogencarbonate + 5-amino-1-(5-phospho-beta-D-ribosyl)imidazole + ATP <=> ADP + 2 H(+) + 5-carboxyamino-1-(5-phospho-D-ribosyl)imidazole + phosphate [generic compartment 1]. Genes: purK
- UDP-N-acetylmuramoyl-tripeptide--D-alanyl-D-alanine ligase: ADP + H(+) + UDP-N-acetyl-alpha-D-muramoyl-L-alanyl-gamma-D-glutamyl-meso-2,6-diaminopimeloyl-D-alanyl-D-alanine + phosphate <=> D-alanyl-D-alanine + ATP + UDP-N-acetyl-alpha-D-muramoyl-L-alanyl-gamma-D-glutamyl-meso-2,6-diaminopimelate [generic compartment 1]. Genes: murF
- UDP-N-acetylmuramate--L-alanine ligase: L-alanine + UDP-N-acetyl-alpha-D-muramate + ATP <=> ADP + H(+) + UDP-N-acetyl-alpha-D-muramoyl-L-alanine + phosphate [generic compartment 1]. Genes: murC
- cyanophycin synthase (L-aspartate-adding): [L-4-(L-arginin-2-N-yl)aspartate](n) + L-aspartate + ATP <=> [L-4-(L-arginin-2-N-yl)aspartate](n)-L-aspartate + ADP + phosphate [generic compartment 1]. Genes: cphA
- asparaginyl-tRNA synthase (glutamine-hydrolyzing): L-aspartyl-tRNA(Asn) + ATP + L-glutamine + H2O <=> ADP + L-glutamate + L-Asparaginyl-tRNA(Asn) + phosphate [generic compartment 1]. Genes: gatB or gatC
- phosphoribosylformylglycinamidine synthase: N(2)-formyl-N(1)-(5-phospho-beta-D-ribosyl)glycinamide + ATP + L-glutamine + H2O <=> ADP + 2-formamido-N(1)-(5-O-phospho-beta-D-ribosyl)acetamidine + H(+) + L-glutamate + phosphate [generic compartment 1]. Genes: purQ or purL or purS
- glutaminyl-tRNA synthase (glutamine-hydrolyzing): L-glutamyl-tRNA(Gln) + ATP + L-glutamine + H2O <=> ADP + L-glutamate + L-Glutaminyl-tRNA(Gln) + phosphate [generic compartment 1]. Genes: gatA or gatB or gatC
- cyanophycin synthase (L-arginine-adding): [L-4-(L-arginin-2-N-yl)aspartate](n+1) + ADP + phosphate <=> [L-4-(L-arginin-2-N-yl)aspartate](n)-L-aspartate + ATP + L-arginine [generic compartment 1]. Genes: cphA
- phosphoribosylglycinamide formyltransferase 2: N(2)-formyl-N(1)-(5-phospho-beta-D-ribosyl)glycinamide + ADP + H(+) + phosphate <=> N(1)-(5-phospho-beta-D-ribosyl)glycinamide + ATP + formate [generic compartment 1]. Genes: purT
- tRNA(Ile)-lysidine synthetase: cytidine(34) in tRNA(Ile2) + L-lysine + ATP <=> lysidine(34) in tRNA(Ile2) + diphosphate + AMP [generic compartment 1]. Genes: slr1278
- 7-cyano-7-deazaguanine synthase: ADP + H(+) + 7-cyano-7-carbaguanine + phosphate + H2O <=> ATP + NH4(+) + 7-carboxy-7-carbaguanine [generic compartment 1]. Genes: queC
- GMP synthase (glutamine-hydrolyzing): GMP + diphosphate + AMP + 2 H(+) + L-glutamate <=> XMP + ATP + L-glutamine + H2O [generic compartment 1]. Genes: guaA
- phosphopantothenate--cysteine ligase (CTP): CMP + diphosphate + H(+) + N-[(R)-4-phosphopantothenoyl]-L-cysteine <=> CTP + (R)-4'-phosphopantothenate + L-cysteine [generic compartment 1]. Genes: coaBC
- phosphoribosylamine--glycine ligase: N(1)-(5-phospho-beta-D-ribosyl)glycinamide + ADP + H(+) + phosphate <=> 5-phospho-beta-D-ribosylamine + ATP + glycine [generic compartment 1]. Genes: purD
- CTP synthase (glutamine hydrolyzing): UTP + ATP + NH4(+) <=> CTP + ADP + 2 H(+) + phosphate [generic compartment 1]. Genes: pyrG
- D-alanine--D-alanine ligase: 2 D-alanine + ATP <=> ADP + D-alanyl-D-alanine + H(+) + phosphate [generic compartment 1]. Genes: ddl
- CTP synthase (glutamine hydrolyzing): UTP + ATP + L-glutamine + H2O <=> CTP + ADP + 2 H(+) + L-glutamate + phosphate [generic compartment 1]. Genes: pyrG
- NAD(+) synthase (glutamine-hydrolyzing): deamido-NAD(+) + ATP + L-glutamine + H2O <=> diphosphate + NAD(+) + AMP + H(+) + L-glutamate [generic compartment 1]. Genes: nadE
- dethiobiotin synthase: (4R,5S)-dethiobiotin + ADP + H(+) + phosphate <=> (7R,8S)-8-amino-7-(carboxyamino)nonanoate + ATP [generic compartment 1]. Genes: bioD
- UDP-N-acetylmuramoyl-L-alanyl-D-glutamate--2,6-diaminopimelate ligase: ADP + UDP-N-acetyl-alpha-D-muramoyl-L-alanyl-gamma-D-glutamyl-meso-2,6-diaminopimelate + H(+) + phosphate <=> ATP + UDP-N-acetyl-alpha-D-muramoyl-L-alanyl-D-glutamate + meso-2,6-diaminopimelate [generic compartment 1]. Genes: murE
- cobyrinate a,c-diamide synthase (glutamine-hydrolyzing): 2 ADP + Cob(II)yrinate diamide + 2 H(+) + 2 L-glutamate + 2 phosphate <=> 2 ATP + cob(II)yrinate + 2 L-glutamine + 2 H2O [generic compartment 1]. Genes: cbiA
- argininosuccinate synthase: diphosphate + AMP + Argininosuccinic acid <=> L-aspartate + ATP + L-citrulline [generic compartment 1]. Genes: argG
- UDP-N-acetylmuramoyl-L-alanine--D-glutamate ligase: ADP + UDP-N-acetyl-alpha-D-muramoyl-L-alanyl-D-glutamate + H(+) + phosphate <=> ATP + D-glutamate + UDP-N-acetyl-alpha-D-muramoyl-L-alanine [generic compartment 1]. Genes: murD
- phosphoribosylaminoimidazolesuccinocarboxamide synthase: (2S)-2-[5-amino-1-(5-phospho-beta-D-ribosyl)imidazole-4-carboxamido]succinate + ADP + 2 H(+) + phosphate <=> L-aspartate + ATP + 5-amino-1-(5-phospho-D-ribosyl)imidazole-4-carboxylate [generic compartment 1]. Genes: purC
- adenylosuccinate synthase: IMP + GTP + L-aspartate + 2 H(+) <=> GDP + N6-(1,2-Dicarboxyethyl)-AMP + phosphate [generic compartment 1]. Genes: purA
- carbamoyl-phosphate synthase (glutamine-hydrolyzing): hydrogencarbonate + 2 ATP + L-glutamine + H2O <=> 2 ADP + carbamoyl phosphate + 2 H(+) + L-glutamate + phosphate [generic compartment 1]. Genes: carA or carB
- carbamoyl-phosphate synthase (ammonia): hydrogencarbonate + 2 ATP + NH4(+) <=> 2 ADP + carbamoyl phosphate + 2 H(+) + phosphate [generic compartment 1]. Genes: carB
- dethiobiotin synthase: (4R,5S)-dethiobiotin + ADP + 3 H(+) + phosphate <=> (7R,8S)-7,8-diammoniononanoate + ATP + CO2 [generic compartment 1]. Genes: bioD

Group: Ligases: forming carbon-nitrogen bonds (EC 6.3)
